One subsystem of EMBL GEMs Acinetobacter populi PBJ7, a genome-scale metabolic model of Acinetobacter populi PBJ7: 12 reactions and 13 genes.
The model file names no subsystems; reactions are grouped by the subsystem or pathway that their identifiers have in BiGG, VMH, KEGG or MetaCyc, so a group may be only a fragment of its pathway.

1. Aspartate-semialdehyde dehydrogenase, EC 1.2.1.11
   L-Aspartate 4-semialdehyde + NADP+ + Phosphate ⇌ 4-Phospho-L-aspartate + H+ + NADPH  (cytosol)
   Genes: WP_087619438.1

2. Aspartate kinase, EC 2.7.2.4
   L-Aspartate + ATP ⇌ 4-Phospho-L-aspartate + ADP  (cytosol)
   Genes: WP_087620121.1

3. L-allo-threonine dehydrogenase, EC 1.1.1.381
   L-Allo-threonine + NADP+ ⇌ L-2-Amino-3-oxobutanoate + H+ + NADPH  (cytosol)
   Genes: WP_087618741.1

4. Dihydrodipicolinate synthase
   L-Aspartate 4-semialdehyde + Pyruvate → 2,3-Dihydrodipicolinate + H+ + 2 H2O  (cytosol)
   Genes: WP_087621105.1

5. Dihydrodipicolinate reductase (NADPH), EC 1.3.1.26
   2,3-Dihydrodipicolinate + H+ + NADPH → NADP+ + 2,3,4,5-Tetrahydrodipicolinate  (cytosol)
   Genes: WP_087621289.1

6. Tetrahydrodipicolinate succinylase, EC 2.3.1.117
   H2O + Succinyl-CoA + 2,3,4,5-Tetrahydrodipicolinate → CoA + N-Succinyl-2-L-amino-6-oxoheptanedioate  (cytosol)
   Genes: WP_087618790.1 or WP_087620678.1

7. Succinyldiaminopimelate transaminase, EC 2.6.1.17
   2-Oxoglutarate + N-Succinyl-LL-2,6-diaminoheptanedioate ⇌ L-Glutamate + N-Succinyl-2-L-amino-6-oxoheptanedioate  (cytosol)
   Genes: WP_087618765.1

8. Homoserine kinase, EC 2.7.1.39
   ATP + L-Homoserine → ADP + H+ + O-Phospho-L-homoserine  (cytosol)
   Genes: WP_087619738.1

9. Threonine synthase, EC 4.2.3.1
   H2O + O-Phospho-L-homoserine → Phosphate + L-Threonine  (cytosol)
   Genes: WP_087619535.1

10. Succinyl-diaminopimelate desuccinylase, EC 3.5.1.18
   H2O + N-Succinyl-LL-2,6-diaminoheptanedioate → LL-2,6-Diaminoheptanedioate + Succinate  (cytosol)
   Genes: WP_087621624.1

11. Diaminopimelate epimerase, EC 5.1.1.7
   LL-2,6-Diaminoheptanedioate ⇌ Meso-2,6-Diaminoheptanedioate  (cytosol)
   Genes: WP_087618822.1

12. Diaminopimelate decarboxylase, EC 4.1.1.20
   Meso-2,6-Diaminoheptanedioate + H+ → CO2 + L-Lysine  (cytosol)
   Genes: WP_087618824.1

Subsystem: Threonine and Lysine Metabolism